# Lipid metabolism > phytosterol biosynthesis > phytosterol C4-demethylation complex > 3-beta hydroxysteroid dehydrogenase component CSD

Organism: Citrus clementina
Source: MapMan bin assignment (PLAZA 5.0)

Genes assigned to this bin (2):
- LOC18055446 (3beta-hydroxysteroid-dehydrogenase/decarboxylase)
- LOC18046036 (3beta-hydroxysteroid-dehydrogenase/decarboxylase)

Identifier: 5.5.2.3
Parent bin: Lipid metabolism > phytosterol biosynthesis > phytosterol C4-demethylation complex
